Organism: Trifolium pratense
Source: MapMan bin assignment (PLAZA 5.0)

Genes assigned to this bin (1):
- TPR.G8575

MapMan bin: External stimuli response > symbiont > arbuscule branching > GRAS transcription factor (RAM1)
Identifier: 26.10.2.1
Parent bin: External stimuli response > symbiont > arbuscule branching
